Csa16g047290 targets
Camelina sativa, PlantRegMap

Method: promoter motif matches that lie in conserved elements or pass the FunTFBS conservation filter

Targets with a functional binding site (FunTFBS) (37):
Csa01g003580, Csa02g026430, Csa02g070640, Csa02g074910, Csa03g025510, Csa03g037530, Csa04g009870, Csa04g038560, Csa04g038710, Csa04g049760, Csa04g066200, Csa05g032160, Csa06g019760, Csa06g027170, Csa07g046210, Csa07g059720, Csa08g043370, Csa09g059800, Csa09g059950, Csa09g070820, Csa09g079360, Csa10g001900, Csa10g001910, Csa11g050950, Csa11g099360,
Csa11g103080, Csa12g004950, Csa12g069750, Csa13g047490, Csa14g043230, Csa15g032480, Csa17g010630, Csa17g055620, Csa18g011360, Csa18g031690, Csa18g035960, Csa20g066350
